Sulfur metabolism in Paraburkholderia fungorum
Subsystem of Paraburkholderia_fungorum_MAG_03_testmultiplegenomes (TheMEMOLab/SalmonMicrobialGenomeAtlas_SMGA), a genome-scale metabolic model of Paraburkholderia fungorum. It holds 5 reactions and 7 genes.
The model file names no subsystems; reactions are grouped by the subsystem or pathway that their identifiers have in BiGG, VMH, KEGG or MetaCyc, so a group may be only a fragment of its pathway.

- Thiosulfate + Hydrogen cyanide <=> H+ + Sulfite + Thiocyanate in the cytosol. thiosulfate cyanide sulfurtranserase (EC 2.8.1.1), encoded by Paraburkholderia_fungorum_MAG_03__testmultiplegenomes.RAST.CDS.6498.
- 3 H+ + 3 NADPH + Sulfite => 3 H2O + 3 NADP+ + Hydrogen sulfide in the cytosol. hydrogen sulfide NADP plus oxidoreductase (EC 1.8.1.2, 1.8.2.2), encoded by Paraburkholderia_fungorum_MAG_03__testmultiplegenomes.RAST.CDS.5718.
- 3'-Phosphoadenylyl sulfate + Reduced thioredoxin => H+ + Adenosine 3',5'-bisphosphate + Sulfite + Oxidized thioredoxin in the cytosol. adenosine 3 5 bisphosphate sulfite oxidized thioredoxin oxidoreductase 3 phosphoadenosine 5 phosphosulfate forming (EC 1.8.4.8), encoded by Paraburkholderia_fungorum_MAG_03__testmultiplegenomes.RAST.CDS.5716 or Paraburkholderia_fungorum_MAG_03__testmultiplegenomes.RAST.CDS.981.
- O2 + Methanesulfonate + Reduced FMN => H2O + H+ + FMN + Formaldehyde + Sulfite in the cytosol. FMNH2 dependent monooxygenase methanesulfonate (EC 1.14.14.34), encoded by Paraburkholderia_fungorum_MAG_03__testmultiplegenomes.RAST.CDS.5391.
- FADH2 + Adenosine 5'-phosphosulfate => 2 H+ + AMP + FAD + Sulfite in the cytosol. AMP sulfite acceptor oxidoreductase adenosine 5 phosphosulfate forming (EC 1.8.99.2), encoded by Paraburkholderia_fungorum_MAG_03__testmultiplegenomes.RAST.CDS.5142 and Paraburkholderia_fungorum_MAG_03__testmultiplegenomes.RAST.CDS.5141.